Propanoate metabolism in Streptomyces violens NRRL ISP 5597
Subsystem of EMBL GEMs Streptomyces violens NRRL ISP 5597, a genome-scale metabolic model of Streptomyces violens NRRL ISP 5597. It holds 3 reactions and 8 genes.
The model file names no subsystems; reactions are grouped by the subsystem or pathway that their identifiers have in BiGG, VMH, KEGG or MetaCyc, so a group may be only a fragment of its pathway.

1. Acetyl-CoA synthase (propionate) (ACS2), EC 6.2.1.17
   ATP + CoA + Propionate (n-C3:0) -> AMP + Propanoyl-CoA + Diphosphate  (cytosol)
   Genes: WP_030250553.1 or WP_030260135.1

2. Propionyl-CoA carboxylase (PPCOAC), EC 6.4.1.3
   ATP + Bicarbonate + Propanoyl-CoA -> ADP + H+ + (S)-Methylmalonyl-CoA + Phosphate  (cytosol)
   Genes: WP_030258009.1 or (WP_030250031.1 and WP_030254405.1) or (WP_030254405.1 and WP_030254408.1) or (WP_030254408.1 and WP_037961644.1)

3. (S)-Methylmalonate semialdehyde:NAD+ oxidoreductase (CoA-propanoylating) (MMTSAO), EC 1.2.1.27
   CoA + NAD+ + (S)-Methylmalonate semialdehyde -> CO2 + NADH + Propanoyl-CoA  (cytosol)
   Genes: WP_030249909.1

Genes: WP_030250553.1, WP_030260135.1, WP_030249909.1, WP_030258009.1, WP_030250031.1, WP_030254405.1, WP_030254408.1, WP_037961644.1